Organism: Digitaria exilis
Source: MapMan bin assignment (PLAZA 5.0)

Acyl carrier protein (13):
Dexi9B01G0000440 Dexi9A01G0000480 Dexi2A01G0024510 Dexi6B01G0019760 Dexi3B01G0032960 Dexi8A01G0010930 Dexi8B01G0009720 DexiUA01G0013520 Dexi2A01G0024530 Dexi2B01G0023240 Dexi2B01G0023230 Dexi6A01G0020780 Dexi3A01G0031570

Ketoacyl-ACP (ptKAS) activities (10):
Dexi4B01G0007270, Dexi7A01G0007660, Dexi2B01G0032020, Dexi4A01G0006930, Dexi2A01G0033180, Dexi7B01G0008620, Dexi7B01G0021350, DexiUA01G0013500, Dexi7A01G0020640, Dexi2A01G0035500

Hydroxyacyl-ACP dehydratase (2):
Dexi6A01G0007930 Dexi6B01G0006640

Ketoacyl-ACP reductase (5):
Dexi1A01G0014570, Dexi3A01G0006550, Dexi3B01G0006520, Dexi7A01G0003760, DexiUA01G0013510

Enoyl-ACP reductase (4):
Dexi2A01G0013600 Dexi2B01G0012750 Dexi6A01G0011030 Dexi6B01G0009120

Elongation of exogenous chains (2):
Dexi9A01G0001320, Dexi9B01G0001230

Termination of chains (4):
Dexi2A01G0010130, Dexi2B01G0009480, Dexi4B01G0016250, Dexi4A01G0016460

MapMan bin: Lipid metabolism > fatty acid biosynthesis > plastidial fatty acid synthase (ptFAS) system
Identifier: 5.1.4
Parent bin: Lipid metabolism > fatty acid biosynthesis
Child terms with annotated genes: Lipid metabolism > fatty acid biosynthesis > plastidial fatty acid synthase (ptFAS) system > acyl carrier protein (ptACP) (13); Lipid metabolism > fatty acid biosynthesis > plastidial fatty acid synthase (ptFAS) system > ketoacyl-ACP synthase (ptKAS) activities (10); Lipid metabolism > fatty acid biosynthesis > plastidial fatty acid synthase (ptFAS) system > hydroxyacyl-ACP dehydratase (ptHD) (2); Lipid metabolism > fatty acid biosynthesis > plastidial fatty acid synthase (ptFAS) system > ketoacyl-ACP reductase (KAR) (5); Lipid metabolism > fatty acid biosynthesis > plastidial fatty acid synthase (ptFAS) system > enoyl-ACP reductase (ER) (4); Lipid metabolism > fatty acid biosynthesis > plastidial fatty acid synthase (ptFAS) system > elongation of exogenous fatty acid chains (2); Lipid metabolism > fatty acid biosynthesis > plastidial fatty acid synthase (ptFAS) system > termination of fatty acid chains (4)
